Organism: Oryza sativa Japonica Group
Source: MapMan bin assignment (MapMan store resource 541)

Genes assigned to this bin (1):
- LOC4337547 (vacuolar sorting protein 3)

MapMan bin: Vesicle trafficking > multi-pathway trafficking regulation > vesicle tethering > HOPS/CORVET tethering complexes > CORVET-specific component VPS3
Identifier: 22.5.2.9.7
Parent bin: Vesicle trafficking > multi-pathway trafficking regulation > vesicle tethering > HOPS/CORVET tethering complexes
